Photosynthesis > photophosphorylation > photosystem II > photosynthetic acclimation > non-photochemical quenching (NPQ) > qH-type antenna quenching
Amborella trichopoda, MapMan bin assignment (PLAZA 5.0)

Identifier: 1.1.1.5.3.2
Parent bin: Photosynthesis > photophosphorylation > photosystem II > photosynthetic acclimation > non-photochemical quenching (NPQ)
Child terms with annotated genes: Photosynthesis > photophosphorylation > photosystem II > photosynthetic acclimation > non-photochemical quenching (NPQ) > qH-type antenna quenching > NPQ-regulatory lipocalin (LCNP) (1); Photosynthesis > photophosphorylation > photosystem II > photosynthetic acclimation > non-photochemical quenching (NPQ) > qH-type antenna quenching > NPQ-regulatory protein (SOQ1) (1); Photosynthesis > photophosphorylation > photosystem II > photosynthetic acclimation > non-photochemical quenching (NPQ) > qH-type antenna quenching > NPQ-regulatory protein (ROQH1) (1)

Photosynthesis > photophosphorylation > photosystem II > photosynthetic acclimation > non-photochemical quenching (NPQ) > qH-type antenna quenching > NPQ-regulatory lipocalin (LCNP) (1):
ATR0752G046

Photosynthesis > photophosphorylation > photosystem II > photosynthetic acclimation > non-photochemical quenching (NPQ) > qH-type antenna quenching > NPQ-regulatory protein (SOQ1) (1):
- ATR0693G200

Photosynthesis > photophosphorylation > photosystem II > photosynthetic acclimation > non-photochemical quenching (NPQ) > qH-type antenna quenching > NPQ-regulatory protein (ROQH1) (1):
- ATR0721G096
